A KEGG organism pathway
Organism: Bartonella apis (Prokaryotes > Bacteria > Alphaproteobacteria > Bartonella)
Projected from a reference pathway through KEGG orthologs, so not all of it need apply to this organism.

[Genes]
BBC0122_009710: DNA-directed RNA polymerase subunit beta [K03043; EC 2.7.7.6]
BBC0122_009720: DNA-directed RNA polymerase subunit beta' [K03046; EC 2.7.7.6]
BBC0122_013860: DNA-directed RNA polymerase subunit alpha [K03040; EC 2.7.7.6]
BBC0122_008250: DNA-directed RNA polymerase subunit omega [K03060; EC 2.7.7.6]

This pathway is RNA polymerase - Bartonella apis.
KEGG pathway bapi03020
Class: Genetic Information Processing > Transcription
